# Cellular respiration > glycolysis > cytosolic glycolysis > glyceraldehyde 3-phosphate dehydrogenase activities > NAD-dependent glyceraldehyde 3-phosphate dehydrogenase

Organism: Davidia involucrata
Source: MapMan bin assignment (PLAZA 5.0)

Genes assigned to this bin (2):
- Dinv11103
- Dinv33380

Identifier: 2.1.1.4.1
Parent bin: Cellular respiration > glycolysis > cytosolic glycolysis > glyceraldehyde 3-phosphate dehydrogenase activities
